Organism: Leeuwenhoekiella nanhaiensis. Proteins placed by automatic annotation (unreviewed entries).

Sub-pathway: protoheme from protoporphyrin-IX
Step 1 of 1: protoporphyrin ferrochelatase (EC 4.98.1.1); coproporphyrin ferrochelatase (EC 4.99.1.9). Genes: hemH (CJ305_00965, A0A2G1VVT1)
  heme b + 2 H(+) = protoporphyrin IX + Fe(2+) [RHEA:22584]
  Fe-coproporphyrin III + 2 H(+) = coproporphyrin III + Fe(2+) [RHEA:49572]

Pathway: protoheme biosynthesis (porphyrin-containing compound metabolism) in Leeuwenhoekiella nanhaiensis.
